RNA processing > mRNA sequestration
Olea europaea, MapMan bin assignment (PLAZA 5.0)

Identifier: 16.8
Parent bin: RNA processing
Child terms with annotated genes: RNA processing > mRNA sequestration > mRNA endoribonuclease (G3BP) (8); RNA processing > mRNA sequestration > mRNA-binding regulatory factor (TZF) (19); RNA processing > mRNA sequestration > mRNA-binding regulatory factor (UBP1) (2); RNA processing > mRNA sequestration > mRNA-binding regulatory factor (RBP45/47) (11); RNA processing > mRNA sequestration > ribonuclease (TSN) (2)

RNA processing > mRNA sequestration > mRNA endoribonuclease (G3BP) (8):
Oeu061877.2, Oeu025535.3, Oeu023103.1, Oeu059610.1, Oeu039651.3, Oeu004590.1, Oeu051023.3, Oeu011218.1

RNA processing > mRNA sequestration > mRNA-binding regulatory factor (TZF) (19):
Oeu000336.1 Oeu004696.1 Oeu006562.2 Oeu008135.1 Oeu010794.1 Oeu010995.1 Oeu021464.1 Oeu031607.1 Oeu033784.1 Oeu036074.1 Oeu036236.4 Oeu036356.1 Oeu044724.1 Oeu048255.1 Oeu048289.1 Oeu049674.1 Oeu049999.2 Oeu052411.1 Oeu064392.1

RNA processing > mRNA sequestration > mRNA-binding regulatory factor (UBP1) (2):
- Oeu025293.1
- Oeu006738.2

RNA processing > mRNA sequestration > mRNA-binding regulatory factor (RBP45/47) (11):
Oeu001477.2, Oeu003695.1, Oeu007584.1, Oeu009558.1, Oeu009756.1, Oeu010580.4, Oeu020118.2, Oeu033196.1, Oeu033891.3, Oeu051214.1, Oeu063912.1

RNA processing > mRNA sequestration > ribonuclease (TSN) (2):
Oeu013668.4, Oeu060107.2
